Pathway: Streptomycin biosynthesis - Actomonas aquatica
KEGG pathway aaqw00521
Organism: Actomonas aquatica (Prokaryotes > Bacteria > Verrucomicrobiota > Actomonas)
Genes are placed on KEGG's reference pathway by orthology. The organism may not use every step.
Only part of this genome's gene assignments is listed here.
Class: Metabolism > Biosynthesis of other secondary metabolites

Streptomycin is an aminocyclitol-aminoglycoside antibiotic produced by Streptomyces griseus. Streptomycin consists of aminocyclitol (streptidine), 6-deoxyhexose (streptose), and N-methyl-L-glucosamine moieties, which are formed by independent biosynthetic pathways. All of the moieties are derived from D-glucose. The streptidine moiety is synthesized via myo-inositol, which is then oxidized at C-1 and transaminated to give scyllo-inosamine. After phosphorylation, the compound is transamidinated by arginine. The same procedure is repeated at the C-3 position. The streptose moiety is made from D-glucose via a dTDP-glucose pathway. The exact biosynthetic route for the N-methyl-L-glucosamine moiety is unknown, though the biosynthetic gene cluster have been proposed.

dTDP-L-Rha biosynthesis, Glc-1P => dTDP-L-Rha (module M00793, partly present)
(1) D-Glucose 1-phosphate => dTDP-glucose. dTTP + D-Glucose 1-phosphate <=> Diphosphate + dTDP-glucose (R02328, EC 2.7.7.24). Catalysed by glucose-1-phosphate thymidylyltransferase: rfbA (K1X11_003870).
(2) dTDP-glucose => dTDP-4-oxo-6-deoxy-D-glucose. dTDP-glucose <=> dTDP-4-oxo-6-deoxy-D-glucose + H2O (R06513, EC 4.2.1.46). Catalysed by dTDP-glucose 4,6-dehydratase: rfbB (K1X11_003865), K1X11_007780.
(3) dTDP-4-oxo-6-deoxy-D-glucose => dTDP-4-dehydro-beta-L-rhamnose. Reaction R06514.
(4) dTDP-4-dehydro-beta-L-rhamnose => dTDP-L-rhamnose. Reaction R02777.

Further reactions
* D-Glucose 1-phosphate <=> D-Glucose 6-phosphate (R08639, EC 5.4.2.2). Catalysed by phosphoglucomutase: K1X11_004045.
* 1D-myo-Inositol 3-phosphate => myo-Inositol. 1D-myo-Inositol 3-phosphate + H2O <=> myo-Inositol + Orthophosphate (R01187, EC 3.1.3.25). Catalysed by myo-inositol-1(or 4)-monophosphatase: K1X11_006240.
* myo-Inositol => 2,4,6/3,5-Pentahydroxycyclohexanone. myo-Inositol + NAD+ <=> 2,4,6/3,5-Pentahydroxycyclohexanone + NADH + H+ (R01183, EC 1.1.1.18). Catalysed by myo-inositol 2-dehydrogenase / D-chiro-inositol 1-dehydrogenase: K1X11_000380.
* D-Glucose => D-Glucose 6-phosphate. ATP + D-Glucose <=> ADP + D-Glucose 6-phosphate (R00299, EC 2.7.1.2). Catalysed by glucokinase: K1X11_000640, K1X11_004615, K1X11_015925.
